One subsystem of EMBL GEMs Pedobacter steynii DX4, a genome-scale metabolic model of Pedobacter steynii DX4: 11 reactions and 8 genes.
The model file names no subsystems; reactions are grouped by the subsystem or pathway that their identifiers have in BiGG, VMH, KEGG or MetaCyc, so a group may be only a fragment of its pathway.

- L-Arginine + H2O -> Urea + L Ornithine in the cytosol. Arginase (EC 3.5.3.1), encoded by WP_069380981.1.
- Carbamoyl phosphate + L Ornithine <-> L-Citrulline + H+ + Phosphate in the cytosol. Ornithine carbamoyltransferase (EC 2.1.3.3), encoded by WP_069378404.1.
- (R)-2,3-Dihydroxy-3-methylpentanoate -> H2O + R 2 Oxo 3 methylpentanoate in the cytosol. Dihydroxy acid dehydratase  2 3 dihydroxy 3 methylpentanoate, no gene assigned.
- H2O + L-Isoleucine + NAD+ <-> H+ + NADH + Ammonium + R 2 Oxo 3 methylpentanoate in the cytosol. Isoleucine dehydrogenase (EC 1.4.1.20, 1.4.1.9), encoded by WP_069377832.1.
- Reduced glutathione + H2O <-> Cys-Gly + L-Glutamate in the extracellular space. Gamma glutamyltransferase (EC 3.4.19, 3.4.19.13), encoded by WP_069381634.1.
- L-Glutamine + 5-[(5-phospho-1-deoxyribulos-1-ylamino)methylideneamino]-1-(5-phosphoribosyl)imidazole-4-carboxamide -> 5-Amino-1-(5-Phospho-D-ribosyl)imidazole-4-carboxamide + D-erythro-1-(Imidazol-4-yl)glycerol 3-phosphate + L-Glutamate + 2 H+ in the cytosol. Imidazole glycerol 3 phosphate synthase (EC 2.4.2.-, 4.1.3.-, 4.3.2.), encoded by WP_069380019.1.
- H2O + 4-Imidazolone-5-propanoate -> N-Formimidoyl-L-glutamate in the cytosol. Imidazolonepropionase (EC 3.5.2, 3.5.2.7), encoded by WP_069378330.1.
- CoA + NAD+ + S Methylmalonate semialdehyde -> CO2 + NADH + Propanoyl-CoA in the cytosol. Methylmalonate semialdehyde dehydrogenase  acylating, no gene assigned.
- L-Cysteine + H2O -> H+ + Hydrogen sulfide + Ammonium + Pyruvate in the cytosol. Tryptophanase  L cysteine (EC 4.4.1.1, 4.4.1.28, 4.4.1.8), encoded by WP_069380518.1.
- Reduced thioredoxin + L Methionine S oxide -> H2O + L-Methionine + Oxidized thioredoxin in the cytosol. L methionine S oxide reductase  trdrd (EC 1.8.4.13, 1.8.4.14), encoded by WP_069379984.1.
- Hydrogen peroxide + L-Methionine -> H2O + L Methionine S oxide in the cytosol. L methionine S oxide reductase  H2O2, encoded by WP_069379984.1.

Genes: WP_069380981.1, WP_069381634.1, WP_069380019.1, WP_069377832.1, WP_069378330.1, WP_069379984.1, WP_069378404.1, WP_069380518.1

Subsystem: Amino acids and related molecules